Glycolysis in Macrococcus epidermidis

Class: Carbohydrate degradation. Proteins placed by automatic annotation (unreviewed entries).

Sub-pathway: D-glyceraldehyde 3-phosphate and glycerone phosphate from D-glucose
Step 2 of 4: glucose-6-phosphate isomerase (EC 5.3.1.9). Genes: pgi (BHU61_01850, A0A327ZVI1)
  alpha-D-glucose 6-phosphate = beta-D-fructose 6-phosphate [RHEA:11816]
Step 3 of 4: 6-phosphofructokinase (EC 2.7.1.11). Genes: pfkA (BHU61_06275, A0A327ZYB3)
  beta-D-fructose 6-phosphate + ATP = beta-D-fructose 1,6-bisphosphate + ADP + H(+) [RHEA:16109]
Step 4 of 4: fructose-bisphosphate aldolase (EC 4.1.2.13). Genes: fba (BHU61_10210, A0A327ZPC1)
  beta-D-fructose 1,6-bisphosphate = D-glyceraldehyde 3-phosphate + dihydroxyacetone phosphate [RHEA:14729]

Sub-pathway: D-glyceraldehyde 3-phosphate from glycerone phosphate
Step 1 of 1: triose-phosphate isomerase (EC 5.3.1.1). Genes: tpiA (BHU61_01515, A0A327ZXC3)
  D-glyceraldehyde 3-phosphate = dihydroxyacetone phosphate [RHEA:18585]

Sub-pathway: pyruvate from D-glyceraldehyde 3-phosphate
Step 2 of 5: phosphoglycerate kinase (EC 2.7.2.3). Genes: pgk (BHU61_01510, A0A327ZUT3)
  (2R)-3-phosphoglycerate + ATP = (2R)-3-phospho-glyceroyl phosphate + ADP [RHEA:14801]
Step 3 of 5: phosphoglycerate mutase (2,3-diphosphoglycerate-dependent) (EC 5.4.2.11); phosphoglycerate mutase (2,3-diphosphoglycerate-independent) (EC 5.4.2.12). Genes: gpmI (BHU61_01520, A0A327ZVC3)
  (2R)-2-phosphoglycerate = (2R)-3-phosphoglycerate [RHEA:15901]
Step 4 of 5: phosphopyruvate hydratase (EC 4.2.1.11). Genes: eno (BHU61_01525, A0A327ZVR1)
  (2R)-2-phosphoglycerate = phosphoenolpyruvate + H2O [RHEA:10164]
Step 5 of 5: pyruvate kinase (EC 2.7.1.40). Genes: pyk (BHU61_06270, A0A327ZXV0)
  pyruvate + ATP = phosphoenolpyruvate + ADP + H(+) [RHEA:18157]
